Organism: Oryza sativa Kitaake
Source: MapMan bin assignment (PLAZA 5.0)

Genes assigned to this bin (1):
- OsKitaake02g072000

MapMan bin: Chromatin organisation > nucleosome remodeling > SWR1 chromatin remodeling complex > methylation reader component MBD9
Identifier: 12.4.4.6
Parent bin: Chromatin organisation > nucleosome remodeling > SWR1 chromatin remodeling complex
